A KEGG organism pathway
Organism: Vibrio lentus (Prokaryotes > Bacteria > other Gammaproteobacteria > Vibrio)
Derived from the reference map by orthology, which does not show that the pathway is active here.

Reaction sequence 1
Step 1: UDP-N-acetyl-alpha-D-glucosamine => UDP-3-O-(3-hydroxytetradecanoyl)-N-acetylglucosamine. (3R)-3-Hydroxytetradecanoyl-[acyl-carrier protein] + UDP-N-acetyl-alpha-D-glucosamine <=> Acyl-carrier protein + UDP-3-O-(3-hydroxytetradecanoyl)-N-acetylglucosamine (R04567, EC 2.3.1.129). Catalysed by UDP-N-acetylglucosamine acyltransferase: lpxA (ISX51_05210).
Step 2: UDP-3-O-(3-hydroxytetradecanoyl)-N-acetylglucosamine => UDP-3-O-(3-hydroxytetradecanoyl)-D-glucosamine. UDP-3-O-(3-hydroxytetradecanoyl)-N-acetylglucosamine + H2O <=> UDP-3-O-(3-hydroxytetradecanoyl)-D-glucosamine + Acetate (R04587, EC 3.5.1.108). Catalysed by UDP-3-O-[3-hydroxymyristoyl] N-acetylglucosamine deacetylase: lpxC (ISX51_09330).
Step 3: UDP-3-O-(3-hydroxytetradecanoyl)-D-glucosamine => UDP-2,3-bis(3-hydroxytetradecanoyl)glucosamine. UDP-3-O-(3-hydroxytetradecanoyl)-D-glucosamine + (3R)-3-Hydroxytetradecanoyl-[acyl-carrier protein] <=> UDP-2,3-bis(3-hydroxytetradecanoyl)glucosamine + Acyl-carrier protein (R04550, EC 2.3.1.191). Catalysed by UDP-3-O-[3-hydroxymyristoyl] glucosamine N-acyltransferase: lpxD (ISX51_05200).
Step 4: UDP-2,3-bis(3-hydroxytetradecanoyl)glucosamine => Lipid X. UDP-2,3-bis(3-hydroxytetradecanoyl)glucosamine + H2O <=> UMP + Lipid X (R04549, EC 3.6.1.54). Catalysed by UDP-2,3-diacylglucosamine hydrolase: lpxH (ISX51_12610).
Step 5: UDP-2,3-bis(3-hydroxytetradecanoyl)glucosamine + Lipid X => Lipid A disaccharide. UDP-2,3-bis(3-hydroxytetradecanoyl)glucosamine + Lipid X <=> UDP + Lipid A disaccharide (R04606, EC 2.4.1.182). Catalysed by lipid-A-disaccharide synthase: lpxB (ISX51_05215).
Step 6: Lipid A disaccharide => 2,3,2'3'-Tetrakis(3-hydroxytetradecanoyl)-D-glucosaminyl-1,6-beta-D-glucosamine 1,4'-bisphosphate. ATP + Lipid A disaccharide <=> ADP + 2,3,2'3'-Tetrakis(3-hydroxytetradecanoyl)-D-glucosaminyl-1,6-beta-D-glucosamine 1,4'-bisphosphate (R04657, EC 2.7.1.130). Catalysed by tetraacyldisaccharide 4'-kinase: lpxK (ISX51_12390).
Step 7: 2,3,2'3'-Tetrakis(3-hydroxytetradecanoyl)-D-glucosaminyl-1,6-beta-D-glucosamine 1,4'-bisphosphate => 3-Deoxy-D-manno-octulosonyl-lipid IV(A). 2,3,2'3'-Tetrakis(3-hydroxytetradecanoyl)-D-glucosaminyl-1,6-beta-D-glucosamine 1,4'-bisphosphate + CMP-3-deoxy-D-manno-octulosonate <=> 3-Deoxy-D-manno-octulosonyl-lipid IV(A) + CMP (R04658, EC 2.4.99.12). Catalysed by 3-deoxy-D-manno-octulosonic-acid transferase: waaA (ISX51_00655).
Step 8: 3-Deoxy-D-manno-octulosonyl-lipid IV(A) => KDO2-lipid IVA. 3-Deoxy-D-manno-octulosonyl-lipid IV(A) + CMP-3-deoxy-D-manno-octulosonate <=> KDO2-lipid IVA + CMP (R05074, EC 2.4.99.13). Catalysed by 3-deoxy-D-manno-octulosonic-acid transferase: waaA.
Step 9: KDO2-lipid IVA => Lauroyl-KDO2-lipid IV(A). Dodecanoyl-[acyl-carrier protein] + KDO2-lipid IVA <=> Lauroyl-KDO2-lipid IV(A) + Acyl-carrier protein (R05146, EC 2.3.1.241). Catalysed by Kdo2-lipid IVA lauroyltransferase/acyltransferase: lpxL (ISX51_00720).
Step 10: Lauroyl-KDO2-lipid IV(A) => KDO2-lipid A. Tetradecanoyl-[acp] + Lauroyl-KDO2-lipid IV(A) <=> KDO2-lipid A + Acyl-carrier protein (R05075, EC 2.3.1.243). Catalysed by lauroyl-Kdo2-lipid IVA myristoyltransferase: lpxM (ISX51_00620).

Further reactions
  3-Deoxy-D-manno-octulosonyl-lipid IV(A) => 4-O-Phospho-alpha-Kdo-(2->6)-lipid IVA. 3-Deoxy-D-manno-octulosonyl-lipid IV(A) + ATP <=> 4-O-Phospho-alpha-Kdo-(2->6)-lipid IVA + ADP (R09767, EC 2.7.1.166). Catalysed by 3-deoxy-D-manno-octulosonic acid kinase: ISX51_00660.
  (9Z)-Hexadec-9-enoyl-KDO2-lipid IV(A) => Palmitoleoyl-myristoyl-KDO2-lipid A. Tetradecanoyl-[acp] + (9Z)-Hexadec-9-enoyl-KDO2-lipid IV(A) <=> Palmitoleoyl-myristoyl-KDO2-lipid A + Acyl-carrier protein (R12197, EC 2.3.1.243). Catalysed by lauroyl-Kdo2-lipid IVA myristoyltransferase: lpxM.
  Octadecanoyl-[acyl-carrier protein] + H. pylori KDO2-lipid IVA <=> Stearoyl-KDO2-lipid IVA + Acyl-carrier protein (R12193, EC 2.3.1.-). Catalysed by Kdo2-lipid IVA lauroyltransferase/acyltransferase: lpxL.
  3-Deoxy-D-manno-octulosonyl-lipid IV(A) + CMP-3-deoxy-D-manno-octulosonate <=> Di[3-deoxy-D-manno-octulosonyl]-lipid IV(A) + CMP (R06285, EC 2.4.99.13). Catalysed by 3-deoxy-D-manno-octulosonic-acid transferase: waaA.

Other genes on the map
  ISX51_06630: lipid
  ISX51_22720: phosphoethanolamine--lipid

Name of this pathway: Lipopolysaccharide biosynthesis - Vibrio lentus
KEGG pathway vle00540
Class: Metabolism > Glycan biosynthesis and metabolism

Modules complete in this genome
  KDO2-lipid A biosynthesis, Raetz pathway, LpxL-LpxM type (M00060)
